# Protein translocation > endoplasmic reticulum > co-translational insertion system > accessory component TPR7

Organism: Utricularia gibba
Source: MapMan bin assignment (PLAZA 5.0)

Genes assigned to this bin (1):
- unitig_8.g2980

Identifier: 23.3.1.6
Parent bin: Protein translocation > endoplasmic reticulum > co-translational insertion system
